Organism: Mesoplasma chauliocola. Proteins placed by automatic annotation (unreviewed entries).

Sub-pathway: FAD from FMN
Step 1 of 1: FAD synthase (EC 2.7.7.2). Genes: CK556_01540 (A0A249SN64)
  FMN + ATP + H(+) = FAD + diphosphate [RHEA:17237]

Pathway: FAD biosynthesis (cofactor biosynthesis) in Mesoplasma chauliocola.
